Organism: Rattus norvegicus (translated from human by orthology)

Regulation collected from pathway and interaction resources:
- Binding partners, no direction known: Smad7 [HPRD, SPIKE; PMID 15231748]

Target: Sox13
Identifier: D4A8S0